EMBL GEMs Lysobacter concretionis Ko07 DSM 16239: Citric Acid Cycle
Organism: Lysobacter concretionis Ko07 DSM 16239
10 reactions and 12 genes.
The model file names no subsystems; reactions are grouped by the subsystem or pathway that their identifiers have in BiGG, VMH, KEGG or MetaCyc, so a group may be only a fragment of its pathway.

- CoA + S Succinyldihydrolipoamide -> Succinyl-CoA + Dihydrolipoamide in the cytosol. Oxoglutarate dehydrogenase (dihydrolipoamide S-succinyltransferase) (EC 2.3.1.61), encoded by WP_036193362.1.
- ATP + CoA + Succinate <-> ADP + Phosphate + Succinyl-CoA in the cytosol. Succinyl-CoA synthetase (ADP-forming) (EC 6.2.1.5), encoded by WP_036192021.1 and WP_036192023.1.
- Fumarate + H2O <-> L-Malate in the cytosol. Fumarase (EC 4.2.1.2), encoded by WP_036193366.1 or WP_052103653.1.
- L-Malate + NAD+ <-> H+ + NADH + Oxaloacetate in the cytosol. Malate dehydrogenase (EC 1.1.1.37), encoded by WP_036195991.1.
- Acetyl-CoA + H2O + Oxaloacetate -> Citrate + CoA + H+ in the cytosol. Citrate synthase (EC 2.3.3.3), encoded by WP_084105630.1.
- Citrate <-> Isocitrate in the cytosol. Aconitase (EC 4.2.1.3), encoded by WP_036193444.1.
- Cis-Aconitate + H2O <-> Isocitrate in the cytosol. Aconitase (half-reaction B, Isocitrate hydro-lyase) (EC 4.2.1.3), encoded by WP_036193444.1.
- Isocitrate + NADP+ <-> 2-Oxoglutarate + CO2 + NADPH in the cytosol. Isocitrate dehydrogenase (NADP) (EC 1.1.1.42), encoded by WP_036194654.1.
- 2-Oxoglutarate + CoA + NAD+ -> CO2 + NADH + Succinyl-CoA in the cytosol. 2-Oxogluterate dehydrogenase (EC 2.3.1.61), encoded by (WP_036193361.1 and WP_036193362.1 and WP_036193363.1) or (WP_036193362.1 and WP_036193363.1 and WP_036194984.1).
- Citrate <-> Cis-Aconitate + H2O in the cytosol. Aconitase (half-reaction A, Citrate hydro-lyase) (EC 4.2.1.3), encoded by WP_036193444.1.